UMP biosynthesis via de novo pathway in Hymenobacter jeollabukensis

Class: Pyrimidine metabolism. Proteins placed by automatic annotation (unreviewed entries).

Sub-pathway: (S)-dihydroorotate from bicarbonate
Step 1 of 3: carbamoyl-phosphate synthase (glutamine-hydrolyzing) (EC 6.3.5.5); glutaminase (EC 3.5.1.2). Genes: carA (FDY95_25620, A0A5R8WH29)
  hydrogencarbonate + L-glutamine + 2 ATP + H2O = carbamoyl phosphate + L-glutamate + 2 ADP + phosphate + 2 H(+) [RHEA:18633]
  L-glutamine + H2O = L-glutamate + NH4(+) [RHEA:15889]
Step 2 of 3: aspartate carbamoyltransferase (EC 2.1.3.2). Genes: pyrB (FDY95_04080, A0A5R8WXJ1)
  carbamoyl phosphate + L-aspartate = N-carbamoyl-L-aspartate + phosphate + H(+) [RHEA:20013]
Step 3 of 3: dihydroorotase (EC 3.5.2.3). Genes: pyrC (FDY95_04085, A0A5R8WXH6)
  (S)-dihydroorotate + H2O = N-carbamoyl-L-aspartate + H(+) [RHEA:24296]

Sub-pathway: orotate from (S)-dihydroorotate (quinone route)
Step 1 of 1: dihydroorotate dehydrogenase (quinone) (EC 1.3.5.2). Genes: pyrD (FDY95_07255, A0A5R8WUX1)
  (S)-dihydroorotate + a quinone = orotate + a quinol [RHEA:30187]

Sub-pathway: UMP from orotate
Step 1 of 2: orotate phosphoribosyltransferase (EC 2.4.2.10). Genes: pyrE (FDY95_08955, A0A5R8WTI2)
  orotidine 5'-phosphate + diphosphate = orotate + 5-phospho-alpha-D-ribose 1-diphosphate [RHEA:10380]
Step 2 of 2: orotidine-5'-phosphate decarboxylase (EC 4.1.1.23). Genes: pyrF (FDY95_08950, A0A5R8WTL3)
  orotidine 5'-phosphate + H(+) = UMP + CO2 [RHEA:11596]

Not placed at a step:
Other members. Genes: FDY95_08945 (A0A5R8WT81)
